Ergothioneine biosynthesis in Streptomyces chartreusis

Class: Amino-acid biosynthesis. Proteins placed by automatic annotation (unreviewed entries).

Member: glutamate--cysteine ligase (EC 6.3.2.2). Genes: egtA (HUT05_05855, A0A7H8T0A5)
  L-cysteine + L-glutamate + ATP = gamma-L-glutamyl-L-cysteine + ADP + phosphate + H(+) [RHEA:13285]
Member: L-histidine N(alpha)-methyltransferase (EC 2.1.1.44). Genes: egtD (HUT05_05870, A0A7H8T093)
  L-histidine + 3 S-adenosyl-L-methionine = hercynine + 3 S-adenosyl-L-homocysteine + 3 H(+) [RHEA:38471]
Member: gamma-glutamyl hercynylcysteine S-oxide synthase (EC 1.14.99.50). Genes: egtB (HUT05_05860, A0A7H8T0R6)
  gamma-L-glutamyl-L-cysteine + hercynine + O2 = gamma-L-glutamyl-hercynylcysteine S-oxide + H2O [RHEA:42672]
Member: gamma-glutamyl hercynylcysteine S-oxide hydrolase (EC 3.5.1.118). Genes: egtC (HUT05_05865, A0A7H8T089)
  gamma-L-glutamyl-hercynylcysteine S-oxide + H2O = S-(hercyn-2-yl)-L-cysteine S-oxide + L-glutamate [RHEA:42684]
